Urate degradation in Pseudooceanicola marinus

Class: Purine metabolism. Proteins placed by automatic annotation (unreviewed entries).

Other members. Genes: uao (PSM7751_03665, A0A1X7A371)
